A KEGG organism pathway
Organism: Hoskinsella hominis (Prokaryotes > Bacteria > other Bacillota > Hoskinsella)
Genes are placed on KEGG's reference pathway by orthology. The organism may not use every step.

Reaction sequence 1 (genes listed for only part of it):
1) CO2 + D-Ribulose 1,5-bisphosphate => 3-Phospho-D-glycerate. Reaction R00024. No gene is listed for this step.
2) 3-Phospho-D-glycerate => 3-Phospho-D-glyceroyl phosphate. ATP + 3-Phospho-D-glycerate <=> ADP + 3-Phospho-D-glyceroyl phosphate (R01512, EC 2.7.2.3). Catalysed by phosphoglycerate kinase: H9Q80_01175.
3) 3-Phospho-D-glyceroyl phosphate => D-Glyceraldehyde 3-phosphate. D-Glyceraldehyde 3-phosphate + Orthophosphate + NAD+ <=> 3-Phospho-D-glyceroyl phosphate + NADH + H+ (R01061, EC 1.2.1.12). Catalysed by glyceraldehyde 3-phosphate dehydrogenase (phosphorylating): gap (H9Q80_19365).
4) D-Glyceraldehyde 3-phosphate <=> Glycerone phosphate (R01015, EC 5.3.1.1). Catalysed by triosephosphate isomerase (TIM): H9Q80_01170.
5) D-Glyceraldehyde 3-phosphate + Glycerone phosphate => D-Fructose 1,6-bisphosphate. D-Fructose 1,6-bisphosphate <=> Glycerone phosphate + D-Glyceraldehyde 3-phosphate (R01068, EC 4.1.2.13). Catalysed by fructose-bisphosphate aldolase, class I: H9Q80_08510; fructose-bisphosphate aldolase, class II: fba (H9Q80_02775), H9Q80_04850.
6) D-Fructose 1,6-bisphosphate => D-Fructose 6-phosphate. Reaction R00762. No gene is listed for this step.
7) D-Fructose 6-phosphate + D-Glyceraldehyde 3-phosphate <=> D-Erythrose 4-phosphate + D-Xylulose 5-phosphate (R01067, EC 2.2.1.1). Catalysed by transketolase: H9Q80_03420, H9Q80_03425, H9Q80_05035, H9Q80_05040, H9Q80_07820, H9Q80_07825, H9Q80_10370, H9Q80_10375, H9Q80_11160, H9Q80_11165, H9Q80_11545, H9Q80_11550.
8) D-Erythrose 4-phosphate + Glycerone phosphate => Sedoheptulose 1,7-bisphosphate. Sedoheptulose 1,7-bisphosphate <=> Glycerone phosphate + D-Erythrose 4-phosphate (R01829, EC 4.1.2.13). Catalysed by fructose-bisphosphate aldolase, class I: H9Q80_08510; fructose-bisphosphate aldolase, class II: fba, H9Q80_04850.
9) From the product of step 7: D-Erythrose 4-phosphate + D-Fructose 6-phosphate => Sedoheptulose 7-phosphate + D-Glyceraldehyde 3-phosphate. Reaction R08575. No gene is listed for this step.
10) From the product of step 8: Sedoheptulose 1,7-bisphosphate => Sedoheptulose 7-phosphate. Reaction R01845. No gene is listed for this step.
11) Sedoheptulose 7-phosphate + D-Glyceraldehyde 3-phosphate <=> D-Ribose 5-phosphate + D-Xylulose 5-phosphate (R01641, EC 2.2.1.1). Catalysed by transketolase: H9Q80_03420, H9Q80_03425, H9Q80_05035, H9Q80_05040, H9Q80_07820, H9Q80_07825, H9Q80_10370, H9Q80_10375, H9Q80_11160, H9Q80_11165, H9Q80_11545, H9Q80_11550.
12) D-Ribose 5-phosphate <=> D-Ribulose 5-phosphate (R01056, EC 5.3.1.6). Catalysed by ribose 5-phosphate isomerase B: rpiB (H9Q80_08205).
13) From the product of step 11: D-Xylulose 5-phosphate => D-Ribulose 5-phosphate. D-Ribulose 5-phosphate <=> D-Xylulose 5-phosphate (R01529, EC 5.1.3.1). Catalysed by ribulose-phosphate 3-epimerase: rpe (H9Q80_12145).
14) D-Ribulose 5-phosphate => D-Ribulose 1,5-bisphosphate. Reaction R01523. No gene is listed for this step.

Name of this pathway: Carbon fixation in photosynthetic organisms - Hoskinsella hominis
KEGG pathway ehn00710
Class: Metabolism > Energy metabolism
